Organism: Thermodesulfitimonas autotrophica. Proteins placed by automatic annotation (unreviewed entries).

Sub-pathway: XMP from IMP
Step 1 of 1: IMP dehydrogenase (EC 1.1.1.205). Genes: guaB (EDD75_1008, A0A3N5ASZ9)
  IMP + NAD(+) + H2O = XMP + NADH + H(+) [RHEA:11708]

Pathway: XMP biosynthesis via de novo pathway (purine metabolism) in Thermodesulfitimonas autotrophica.
